Organism: Neobacillus bataviensis. Proteins placed by automatic annotation (unreviewed entries).

Sub-pathway: (S)-lactate from pyruvate
Step 1 of 1: L-lactate dehydrogenase (EC 1.1.1.27). Genes: ldh (FB550_106189, A0A561DCI7), ldh (FB550_102464, A0A561DSU6)
  (S)-lactate + NAD(+) = pyruvate + NADH + H(+) [RHEA:23444]

Pathway: pyruvate fermentation to lactate (fermentation) in Neobacillus bataviensis.
